Steroid degradation - Escherichia sp. E4742
KEGG pathway esz00984
Organism: Escherichia sp. E4742 (Prokaryotes > Bacteria > Enterobacteria > Escherichia)
Derived from the reference map by orthology, which does not show that the pathway is active here.
Class: Metabolism > Xenobiotics biodegradation and metabolism

Reactions
3-[(3aS,4S,5R,7aS)-5-Hydroxy-7a-methyl-1-oxooctahydro-1H-inden-4-yl]-3-oxopropanoyl-CoA => Acetyl-CoA + (3aS,4S,5R,7aS)-5-Hydroxy-7a-methyl-1-oxooctahydro-1H-indene-4-carboxyl-CoA. 3-[(3aS,4S,5R,7aS)-5-Hydroxy-7a-methyl-1-oxooctahydro-1H-inden-4-yl]-3-oxopropanoyl-CoA + CoA <=> (3aS,4S,5R,7aS)-5-Hydroxy-7a-methyl-1-oxooctahydro-1H-indene-4-carboxyl-CoA + Acetyl-CoA (R13479, EC 2.3.1.16). Catalysed by acetyl-CoA acyltransferase: fadI (FEM44_01885), fadA (FEM44_09390).
9-Carboxy-6-methyl-3,7-dioxononanoyl-CoA => Acetyl-CoA + 7-Carboxy-4-methyl-5-oxoheptanoyl-CoA. 9-Carboxy-6-methyl-3,7-dioxononanoyl-CoA + CoA <=> 7-Carboxy-4-methyl-5-oxoheptanoyl-CoA + Acetyl-CoA (R13483, EC 2.3.1.16). Catalysed by acetyl-CoA acyltransferase: fadI, fadA.
3,24-Dioxocholest-4-en-26-oyl-CoA => Propanoyl-CoA + 3-Oxochol-4-en-24-oyl-CoA. 3,24-Dioxocholest-4-en-26-oyl-CoA + CoA <=> 3-Oxochol-4-en-24-oyl-CoA + Propanoyl-CoA (R13467, EC 2.3.1.16). Catalysed by acetyl-CoA acyltransferase: fadI, fadA.
3,22-Dioxochol-4-en-24-oyl-CoA => Acetyl-CoA + 3-Oxopregnene-20-carboxyl-CoA. 3,22-Dioxochol-4-en-24-oyl-CoA + CoA <=> 3-Oxopregnene-20-carboxyl-CoA + Acetyl-CoA (R13471, EC 2.3.1.16). Catalysed by acetyl-CoA acyltransferase: fadI, fadA.
